Betaine biosynthesis via choline pathway in Fusarium odoratissimum

Class: Amine and polyamine biosynthesis. Proteins placed by automatic annotation (unreviewed entries).

Sub-pathway: betaine aldehyde from choline (monooxygenase route)
Step 1 of 1: choline monooxygenase (EC 1.14.15.7). Genes: FOC4_g10007659 (N1RJ59), FOC4_g10007715 (N1RND5), FOC4_g10001327 (N1RRX1), FOC4_g10005233 (N1RUS1), FOC4_g10000983 (N1RV10), FOC4_g10004869 (N1RX57), FOC4_g10002915 (N1S4W4)
  choline + 2 reduced [2Fe-2S]-[ferredoxin] + O2 + 2 H(+) = betaine aldehyde hydrate + 2 oxidized [2Fe-2S]-[ferredoxin] + H2O [RHEA:17769]
